Organism: Secale cereale
Source: MapMan bin assignment (PLAZA 5.0)

Protein factor (4):
GWHGASIY002206, GWHGASIY002215, GWHGASIY027421, GWHGASIY030441

SiRNA-binding factor (1):
GWHGASIY010442

MapMan bin: Chromatin organisation > DNA methylation > RNA-directed DNA methylation (RdDM) pathway > non-canonical RdDM pathway
Identifier: 12.5.1.15
Parent bin: Chromatin organisation > DNA methylation > RNA-directed DNA methylation (RdDM) pathway
Child terms with annotated genes: Chromatin organisation > DNA methylation > RNA-directed DNA methylation (RdDM) pathway > non-canonical RdDM pathway > protein factor (NERD) (4); Chromatin organisation > DNA methylation > RNA-directed DNA methylation (RdDM) pathway > non-canonical RdDM pathway > siRNA-binding factor (AGO2) (1)
